Nucleotide salvage pathway in Methanobrevibacter ruminantium M1
Subsystem of AGORA2 Methanobrevibacter ruminantium M1, a genome-scale metabolic model of Methanobrevibacter ruminantium M1, version 2.01. It holds 3 reactions and 2 genes.
Reactions are grouped by the subsystem they have in other AGORA2 strains.

reaction | equation | compartment | EC | gene rule | PMID
ADPT: Adenine Phosphoribosyltransferase | Adenine + 5-Phospho-alpha-D-ribose 1-diphosphate -> AMP + Diphosphate | cytoplasm | 2.4.2.7, 2.4.2.8 | g.224117.CDS.82 | -
HXPRT: Hypoxanthine Phosphoribosyltransferase (Hypoxanthine) | Hypoxanthine + 5-Phospho-alpha-D-ribose 1-diphosphate -> IMP + Diphosphate | cytoplasm | 2.4.2.8 | - | -
UPPRT: uracil phosphoribosyltransferase | 5-Phospho-alpha-D-ribose 1-diphosphate + uracil -> Diphosphate + UMP | cytoplasm | 2.4.2.9 | unknown gene and g.224117.CDS.1288 | -

Genes: g.224117.CDS.82, g.224117.CDS.1288